Selenocysteinyl-tRNA(Sec) biosynthesis in Trichinella papuae

Class: Aminoacyl-tRNA biosynthesis. Proteins placed by automatic annotation (unreviewed entries).

Sub-pathway: selenocysteinyl-tRNA(Sec) from L-seryl-tRNA(Sec) (archaeal/eukaryal route)
Step 2 of 2: O-phospho-L-seryl-tRNA(Sec):L-selenocysteinyl-tRNA synthase (EC 2.9.1.2). Genes: sepsecs (T10_12156, A0A0V1MKE1)
  O-phospho-L-seryl-tRNA(Sec) + selenophosphate + H2O = L-selenocysteinyl-tRNA(Sec) + 2 phosphate [RHEA:25041]
